A KEGG organism pathway
Organism: Zymobacter palmae (Prokaryotes > Bacteria > other Gammaproteobacteria > Zymobacter)
Genes are placed on KEGG's reference pathway by orthology. The organism may not use every step.

## Reaction sequence 1
(1) Tetrahydrofolate <=> 5,10-Methylenetetrahydrofolate. 5,10-Methylenetetrahydrofolate + Glycine + H2O <=> Tetrahydrofolate + L-Serine (R00945, EC 2.1.2.1). Catalysed by glycine hydroxymethyltransferase: ZBT109_2028.
(2) 5,10-Methylenetetrahydrofolate <=> 5,10-Methenyltetrahydrofolate. 5,10-Methylenetetrahydrofolate + NADP+ <=> 5,10-Methenyltetrahydrofolate + NADPH (R01220, EC 1.5.1.5). Catalysed by methylenetetrahydrofolate dehydrogenase (NADP+) / methenyltetrahydrofolate cyclohydrolase: ZBT109_1059.
(3) 5,10-Methenyltetrahydrofolate <=> 10-Formyltetrahydrofolate. 5,10-Methenyltetrahydrofolate + H2O <=> 10-Formyltetrahydrofolate + H+ (R01655, EC 3.5.4.9). Catalysed by methylenetetrahydrofolate dehydrogenase (NADP+) / methenyltetrahydrofolate cyclohydrolase: ZBT109_1059.
(4) 10-Formyltetrahydrofolate <=> Tetrahydrofolate. Tetrahydrofolate + Formate + ATP <=> ADP + Orthophosphate + 10-Formyltetrahydrofolate (R00943, EC 6.3.4.3). Catalysed by formate--tetrahydrofolate ligase: ZBT109_2139.

## Reaction sequence 2
(1) Choline => Betaine aldehyde. Choline + Acceptor <=> Betaine aldehyde + Reduced acceptor (R01025, EC 1.1.99.1). Catalysed by choline dehydrogenase: ZBT109_0681.
(2) Betaine aldehyde => Betaine. Betaine aldehyde + NAD+ + H2O <=> Betaine + NADH + 2 H+ (R02565, EC 1.2.1.8). Catalysed by betaine-aldehyde dehydrogenase: ZBT109_1537. Alternatively: Betaine aldehyde + NADP+ + H2O <=> Betaine + NADPH + 2 H+ (R02566, EC 1.2.1.8). Catalysed by betaine-aldehyde dehydrogenase: ZBT109_1537.

## Further reactions
L-Cystathionine => L-Cysteine. L-Cystathionine + H2O <=> L-Cysteine + Ammonia + 2-Oxobutanoate (R01001, EC 4.4.1.1). Catalysed by cystathionine gamma-lyase: ZBT109_2462.
L-Methionine => S-Adenosyl-L-methionine. Orthophosphate + Diphosphate + S-Adenosyl-L-methionine <=> ATP + L-Methionine + H2O (R00177, EC 2.5.1.6). Catalysed by S-adenosylmethionine synthetase: ZBT109_2659.
5,10-Methylenetetrahydrofolate <=> Dihydrofolate. dUMP + 5,10-Methylenetetrahydrofolate <=> Dihydrofolate + dTMP (R02101, EC 2.1.1.45). Catalysed by thymidylate synthase: ZBT109_0525.
Dihydrofolate <=> Tetrahydrofolate. Tetrahydrofolate + NAD+ <=> Dihydrofolate + NADH + H+ (R00936, EC 1.5.1.3). Catalysed by dihydrofolate reductase: ZBT109_0526.
Dihydrofolate <=> Tetrahydrofolate. Tetrahydrofolate + NADP+ <=> Dihydrofolate + NADPH + H+ (R00939, EC 1.5.1.3). Catalysed by dihydrofolate reductase: ZBT109_0526.
5,10-Methylenetetrahydrofolate => 5-Methyltetrahydrofolate. 5-Methyltetrahydrofolate + NAD+ <=> 5,10-Methylenetetrahydrofolate + NADH + H+ (R07168, EC 1.5.1.54). Catalysed by methylenetetrahydrofolate reductase (NADH): ZBT109_2649.
Folinic acid => 5,10-Methenyltetrahydrofolate. ATP + Folinic acid + H+ <=> ADP + Orthophosphate + 5,10-Methenyltetrahydrofolate (R02301, EC 6.3.3.2). Catalysed by 5-formyltetrahydrofolate cyclo-ligase: ZBT109_0165.
5,10-Methenyltetrahydrofolate => Tetrahydrofolate. 5'-Phosphoribosylglycinamide + 5,10-Methenyltetrahydrofolate + H2O <=> 5'-Phosphoribosyl-N-formylglycinamide + Tetrahydrofolate (R04326, EC 2.1.2.2). Catalysed by phosphoribosylglycinamide formyltransferase 1: ZBT109_0980, ZBT109_1948.
10-Formyltetrahydrofolate => Tetrahydrofolate. 10-Formyltetrahydrofolate + H2O <=> Formate + Tetrahydrofolate (R00944, EC 3.5.1.10). Catalysed by formyltetrahydrofolate deformylase: ZBT109_0999.
10-Formyltetrahydrofolate <=> Tetrahydrofolate. 10-Formyltetrahydrofolate + 5'-Phosphoribosylglycinamide <=> Tetrahydrofolate + 5'-Phosphoribosyl-N-formylglycinamide (R04325, EC 2.1.2.2). Catalysed by phosphoribosylglycinamide formyltransferase 1: ZBT109_0980, ZBT109_1948.
10-Formyltetrahydrofolate <=> Tetrahydrofolate. 10-Formyltetrahydrofolate + 1-(5'-Phosphoribosyl)-5-amino-4-imidazolecarboxamide <=> Tetrahydrofolate + 1-(5'-Phosphoribosyl)-5-formamido-4-imidazolecarboxamide (R04560, EC 2.1.2.3). Catalysed by phosphoribosylaminoimidazolecarboxamide formyltransferase / IMP cyclohydrolase: ZBT109_1436.
L-Homocysteine => L-Methionine. S-Methyl-L-methionine + L-Homocysteine <=> 2 L-Methionine (R11063, EC 2.1.1.10). Catalysed by homocysteine S-methyltransferase: ZBT109_0244.
Folate => Tetrahydrofolate. Tetrahydrofolate + 2 NAD+ <=> Folate + 2 NADH + 2 H+ (R00937, EC 1.5.1.3). Catalysed by dihydrofolate reductase: ZBT109_0526.
Folate => Tetrahydrofolate. Tetrahydrofolate + 2 NADP+ <=> Folate + 2 NADPH + 2 H+ (R00940, EC 1.5.1.3). Catalysed by dihydrofolate reductase: ZBT109_0526.
Folate <=> Dihydrofolate. Dihydrofolate + NAD+ <=> Folate + NADH + H+ (R02235, EC 1.5.1.3). Catalysed by dihydrofolate reductase: ZBT109_0526.
Folate <=> Dihydrofolate. Dihydrofolate + NADP+ <=> Folate + NADPH + H+ (R02236, EC 1.5.1.3). Catalysed by dihydrofolate reductase: ZBT109_0526.

## Other genes on the map
ZBT109_0395: pyruvate/2-oxoglutarate dehydrogenase complex [K00382; EC 1.8.1.4]
ZBT109_1177: pyruvate/2-oxoglutarate dehydrogenase complex [K00382; EC 1.8.1.4]

Name of this pathway: One carbon pool by folate - Zymobacter palmae
KEGG pathway zpl00670
Class: Metabolism > Metabolism of cofactors and vitamins

## Modules complete in this genome
Tetrahydrofolate biosynthesis, GTP => THF (M00126)
C1-unit interconversion, prokaryotes (M00140)
Betaine biosynthesis, choline => betaine (M00555)
